Monobactam biosynthesis - Paraburkholderia xenovorans LB400
KEGG pathway bxb00261
Organism: Paraburkholderia xenovorans LB400 (Prokaryotes > Bacteria > Betaproteobacteria > Paraburkholderia)
The steps and any description are KEGG's general ones. This genome's genes are matched to them by orthology.
Class: Metabolism > Biosynthesis of other secondary metabolites

Monobactams are beta-lactam antibiotics containing a monocyclic beta-lactam nucleus, which is structurally different from penicillin and cephalosporin core structures with another fused ring. This diagram shows biosynthesis of nocardicin A, a naturally occurring monobactam, via the pentapeptide formed by condensation of L-4-hydroxyphenylglycine (L-pHPG), L-arginine and L-serine. Other naturally occurring monobactams are also shown but the biosynthetic pathway is not yet fully characterized. Sulfazecin and other 3-aminomonobactamic acid derivatives are derived from serine or threonine, and tabtoxinine-beta-lactam is a phytotoxin. Aztreonam, a synthetic monobactam originally isolated as SQ 26,180 from Chromobacterium violaceum, is the first clinically used monobactam.

[Reactions]
  L-4-Hydroxyphenylglycine + L-Arginine + L-Serine => Nocardicin G. 5 ATP + 3 L-4-Hydroxyphenylglycine + L-Arginine + L-Serine + H2O <=> 5 AMP + 5 Diphosphate + Nocardicin G + L-4-Hydroxyphenylglycyl-L-arginine (R10880). Catalysed by MbtH protein: DR64_5851.
  L-Aspartate => 4-Phospho-L-aspartate. ATP + L-Aspartate <=> ADP + 4-Phospho-L-aspartate (R00480, EC 2.7.2.4). Catalysed by aspartate kinase: DR64_3788.
  Sulfate => Adenylyl sulfate. ATP + Sulfate <=> Diphosphate + Adenylyl sulfate (R00529, EC 2.7.7.4). Catalysed by sulfate adenylyltransferase subunit 1: cysN (DR64_1351); sulfate adenylyltransferase subunit 2: DR64_1352.
  Pyruvate + L-Aspartate 4-semialdehyde => (2S,4S)-4-Hydroxy-2,3,4,5-tetrahydrodipicolinate. L-Aspartate 4-semialdehyde + Pyruvate <=> (2S,4S)-4-Hydroxy-2,3,4,5-tetrahydrodipicolinate + H2O (R10147, EC 4.3.3.7). Catalysed by 4-hydroxy-tetrahydrodipicolinate synthase: dapA (DR64_3746), DR64_5393, DR64_1979, dapA (DR64_7407), DR64_5142, DR64_6720.
  (2S,4S)-4-Hydroxy-2,3,4,5-tetrahydrodipicolinate => 2,3,4,5-Tetrahydrodipicolinate. 2,3,4,5-Tetrahydrodipicolinate + NAD+ + H2O <=> (2S,4S)-4-Hydroxy-2,3,4,5-tetrahydrodipicolinate + NADH + H+ (R04198, EC 1.17.1.8). Catalysed by 4-hydroxy-tetrahydrodipicolinate reductase: dapB (DR64_2746).
  (2S,4S)-4-Hydroxy-2,3,4,5-tetrahydrodipicolinate => 2,3,4,5-Tetrahydrodipicolinate. 2,3,4,5-Tetrahydrodipicolinate + NADP+ + H2O <=> (2S,4S)-4-Hydroxy-2,3,4,5-tetrahydrodipicolinate + NADPH + H+ (R04199, EC 1.17.1.8). Catalysed by 4-hydroxy-tetrahydrodipicolinate reductase: dapB.

[Other genes on the map]
  asd (DR64_5215): aspartate-semialdehyde dehydrogenase [K00133; EC 1.2.1.11]

[Compounds on the reference map, across all species]
S-Adenosyl-L-methionine; Pyruvate; L-Aspartate; Sulfate; L-Arginine; L-Serine; L-Tyrosine; L-Threonine; Adenylyl sulfate; L-Aspartate 4-semialdehyde; Isonocardicin A; 3-(4-Hydroxyphenyl)pyruvate; Nocardicin E; Nocardicin A; 4-Phospho-L-aspartate; (S)-4-Hydroxymandelate; 4-Hydroxyphenylglyoxylate; 2,3,4,5-Tetrahydrodipicolinate; N-Acetyl-L-2-amino-6-oxopimelate; L-4-Hydroxyphenylglycine; SQ 26180; Nocardicin C; Isonocardicin C; Nocardicin G; (2S,4S)-4-Hydroxy-2,3,4,5-tetrahydrodipicolinate; C20911; C20912; C20913; C20914; C20915; C20916; Tabtoxin; Tabtoxinine-beta-lactam; Isotabtoxin; Tabtoxinine-delta-lactam; N1-Acetyl-tabtoxinine-beta-lactam; Sulfazecin; MM 42842; 3alpha-Hydroxy-3-aminoacylmonobactamic acid

[Related pathways]
  Alanine, aspartate and glutamate metabolism; Glycine, serine and threonine metabolism; Lysine biosynthesis; Phenylalanine, tyrosine and tryptophan biosynthesis
